A KEGG organism pathway
Organism: Sturnira hondurensis (Eukaryotes > Animals > Mammals > Chiroptera)
Derived from the reference map by orthology, which does not show that the pathway is active here.

## Interactions and regulation (reference wiring, genes placed by orthology)
- Key: -> activation, -| inhibition, => induced expression, =| repressed expression, --- binding, -+- dissociation, ..> indirect effect, -/- lost interaction, ... state change.
- Prostaglandin I2 -> ADRB1 group (ADRB1, ADRB2, DRD1, DRD5, ADORA2A, HTR4, HTR6, PTGER2, ADCYAP1R1, CRHR1, CRHR2, LHCGR, TSHR, GLP1R, GPR119, FSHR, GIPR, NPR1)
- ADRB1 group -> 118996538 [GNAS]/118996540 [GNAS]
- 118996538 [GNAS]/118996540 [GNAS] -> ADCY1 group (ADCY1, ADCY2, ADCY3, ADCY4, ADCY5, ADCY6, ADCY7, ADCY8, ADCY9)
- ADCY1 group -> 3',5'-Cyclic AMP
- 3',5'-Cyclic AMP -> HCN2/HCN4; CNGA1 group (CNGA1, CNGA2, CNGA3, CNGA4, CNGB1); RAPGEF3/RAPGEF4; PRKACA/PRKACB; POPDC1/POPDC2/POPDC3
- RAPGEF3/RAPGEF4 -> RRAS2; MAPK10/MAPK8/MAPK9; RAP1A/RAP1B
- RRAS2 -> PLD1/PLD2; PLCE1
- PLCE1 -> Diacylglycerol; D-myo-Inositol 1,4,5-trisphosphate
- PLD1/PLD2 -> Phosphatidate
- RAP1A/RAP1B -> PLCE1; TIAM1; VAV2/VAV1/VAV3; ARAP3; AFDN; PIK3CD group (PIK3CD, PIK3CB, PIK3R2, PIK3R3, PIK3R1, 118995662 [PIK3CA_B_D]); BRAF; RAF1
- VAV2/VAV1/VAV3 -> RAC1/RAC2/RAC3
- TIAM1 -> RAC1/RAC2/RAC3
- ARAP3 -| RHOA
- BRAF -> MAP2K1/MAP2K2 (phosphorylation)
- MAP2K1/MAP2K2 -> MAPK3/MAPK1 (phosphorylation)
- MAPK3/MAPK1 -> CREB1 group (CREB1, CREB3L1, CREB3, CREB3L3, CREB3L2, CREB3L4, CREB5) (phosphorylation)
- CREB1 group => BDNF; FOS; JUN
- RAF1 -> MAP2K1/MAP2K2 (phosphorylation)
- PIK3CD group -> AKT2/AKT1/AKT3 (indirect effect)
- PRKACA/PRKACB -> SOX9; ORAI1
- PRKACA/PRKACB -| BAD; RHOA; NFATC1; RAF1 (phosphorylation)
- PRKACA/PRKACB -> PPP1R1B; the complex of CREBBP/EP300 + CREB1 group; the complex of NFKB1/RELA + NFKBIA; PPARA; PLN; RYR2; GRIN1 group (GRIN1, GRIN2A, GRIN2B, GRIN2C, GRIN3A, GRIN3B); GRIA1 group (GRIA1, GRIA2, GRIA3, GRIA4); CFTR; FXYD1; SLC9A1; ATP2B2 group (ATP2B2, ATP2B3, ATP2B1, ATP2B4); CACNA1C group (CACNA1C, CACNA1D, CACNA1F, CACNA1S); PDE3A group (PDE3A, PDE3B, PDE4C, PDE4B, PDE4D, PDE10A); LIPE; TNNI3 (phosphorylation)
- PPP1R1B -| PPP1CC/PPP1CA/PPP1CB
- PPP1CC/PPP1CA/PPP1CB -| CREB1 group
- NFATC1 => F2R
- PPARA => ACOX3/ACOX1
- SOX9 => AMH
- RHOA -> ROCK1/ROCK2
- ROCK1/ROCK2 -| PPP1R12A (phosphorylation)
- PPP1R12A -| MYL9 (dephosphorylation)
- FXYD1 --- ATP1A1 group (ATP1A1, ATP1A3, ATP1B2, ATP1B1, ATP1B3, ATP1B4, FXYD2, 118996417 [ATP1A], 118996431 [ATP1A])
- POPDC1/POPDC2/POPDC3 --- KCNK2
- Oleoylethanolamide -> ADRB1 group
- L-Adrenaline -> ADRB1 group; ADRB2 group (ADRB2, HTR1D, HTR1E, HTR1B, HTR1F, HTR1A, CHRM1, CHRM2, DRD2, GABBR2, GABBR1, ADORA1, EDNRA, NPY1R, SSTR1, SSTR2, SSTR5, HCAR1, HCAR2, SUCNR1, PTGER3, OXTR, GHSR, 118982555 [FFAR2])
- ADRB2 group -> GNAI2/GNAI3/GNAI1
- GNAI2/GNAI3/GNAI1 -| ADCY1 group
- VIP -> ADRB1 group
- GCG -> ADRB1 group
- GPHA2/GPHB5 -> ADRB1 group
- L-Noradrenaline -> ADRB1 group; ADRB2 group
- CGA/TSHB -> ADRB1 group
- GIP -> ADRB1 group
- NPPA -> ADRB1 group
- CRH -> ADRB1 group
- CGA/FSHB -> ADRB1 group
- ADCYAP1 -> ADRB1 group
- POMC -> ADRB1 group
- CGA -> ADRB1 group
- Serotonin -> ADRB1 group; ADRB2 group
- HCO3- -> ADCY10/118991198 [ADCY10]
- ADCY10/118991198 [ADCY10] -> 3',5'-Cyclic AMP
- Calcium cation -> ADCY10/118991198 [ADCY10]
- Dopamine -> ADRB1 group; ADRB2 group
- 3-Hydroxyoctanoate -> ADRB2 group
- 4-Aminobutanoate -> ADRB2 group
- EDN1/EDN2/EDN3 -> ADRB2 group
- (S)-Lactate -> ADRB2 group
- SST -> ADRB2 group
- Adenosine -> ADRB1 group; ADRB2 group
- Acetylcholine -> ADRB2 group
- (R)-3-Hydroxybutanoate -> ADRB2 group
- Succinate -> ADRB2 group
- Prostaglandin E2 -> ADRB1 group; ADRB2 group
- GHRL -> ADRB2 group
- OXT -> ADRB2 group
- Calcium cation -> CALM1 group (CALM1, CALML4, CALM3, CALML6, CALML3, CALM2, 118990028 [CALM], 118999921 [CALM], 119000796 [CALM], 119001010 [CALM])
- CALM1 group -> ADCY1 group
- CAMK2D group (CAMK2D, CAMK2B, CAMK2A, CAMK2G, CAMK4) -| ADCY1 group
- CAMK2D group -| PDE3A group (phosphorylation)
- NFKB1/RELA => AMH

## Genes
- ACOX3 (118987363): acyl-CoA oxidase [K00232; EC 1.3.3.6]
- ACOX1 (119000287): acyl-CoA oxidase [K00232; EC 1.3.3.6]
- PIK3CD (118986375): phosphatidylinositol 4,5-bisphosphate 3-kinase catalytic subunit delta isoform isoform X1 [K00922; EC 2.7.1.153]
- 118995662: phosphatidylinositol-4,5-bisphosphate 3-kinase catalytic subunit alpha/beta/delta [K00922; EC 2.7.1.153]
- PIK3CB (118997522): phosphatidylinositol 4,5-bisphosphate 3-kinase catalytic subunit beta isoform isoform X1 [K00922; EC 2.7.1.153]
- PLD1 (118987399): phospholipase D1 isoform X1 [K01115; EC 3.1.4.4]
- PLD2 (119001060): phospholipase D2 isoform X1 [K01115; EC 3.1.4.4]
- FXYD2 (118994776): sodium/potassium-transporting ATPase subunit gamma isoform X1 [K01538]
- ATP1A1 (118982030): sodium/potassium-transporting ATPase subunit alpha-1 [K01539; EC 7.2.2.13]
- 118996417: sodium/potassium-transporting ATPase subunit alpha-2 [K01539; EC 7.2.2.13]
- 118996431: sodium/potassium-transporting ATPase subunit alpha-4 [K01539; EC 7.2.2.13]
- ATP1A3 (119000480): sodium/potassium-transporting ATPase subunit alpha-3 isoform X1 [K01539; EC 7.2.2.13]
- ATP1B2 (118974621): sodium/potassium-transporting ATPase subunit beta-2 isoform X1 [K01540]
- ATP1B1 (118979057): sodium/potassium-transporting ATPase subunit beta-1 [K01540]
- ATP1B3 (118990746): sodium/potassium-transporting ATPase subunit beta-3 [K01540]
- ATP1B4 (118998368): protein ATP1B4 [K01540]
- BAD (118991674): bcl2-associated agonist of cell death isoform X1 [K02158]
- CALM1 (118976572): calmodulin-1 [K02183]
- 118990028: calmodulin-1 [K02183]
- CALML4 (118992351): LOW QUALITY PROTEIN: calmodulin-like protein 4 [K02183]
- CALM3 (118995942): calmodulin-3 [K02183]
- CALML6 (118998106): calmodulin-like protein 6 [K02183]
- 118999921: calmodulin-alpha-like [K02183]
- 119000796: calmodulin-A-like [K02183]
- CALML3 (119000797): calmodulin-like protein 3 [K02183]
- 119001010: calmodulin-2/4 [K02183]
- CALM2 (119001255): calmodulin-2 [K02183]
- NFKB1 (118979949): nuclear factor NF-kappa-B p105 subunit isoform X1 [K02580]
- PIK3R2 (118975178): phosphatidylinositol 3-kinase regulatory subunit beta [K02649]
- PIK3R3 (118982454): phosphatidylinositol 3-kinase regulatory subunit gamma isoform X1 [K02649]
- PIK3R1 (118998595): phosphatidylinositol 3-kinase regulatory subunit alpha isoform X1 [K02649]
- F2R (118977327): proteinase-activated receptor 1 [K03914]
- CHRM1 (118991637): muscarinic acetylcholine receptor M1 [K04129]
- CHRM2 (118989109): muscarinic acetylcholine receptor M2 [K04130]
- ADRB1 (118999398): adrenergic receptor beta-1 [K04141]
- ADRB2 (118986177): adrenergic receptor beta-2 [K04142]
- DRD1 (118994966): D(1A) dopamine receptor [K04144]
- DRD2 (119000546): D(2) dopamine receptor [K04145]
- HTR1D (118977838): 5-hydroxytryptamine receptor 1D [K04153]
- HTR1E (118982336): 5-hydroxytryptamine receptor 1E [K04153]
- HTR1B (118982360): 5-hydroxytryptamine receptor 1B [K04153]
- HTR1F (118995771): 5-hydroxytryptamine receptor 1F [K04153]
- HTR1A (118998559): 5-hydroxytryptamine receptor 1A [K04153]
- HTR4 (118986178): 5-hydroxytryptamine receptor 4 isoform X1 [K04160]
- HTR6 (118977769): 5-hydroxytryptamine receptor 6 [K04162]
- EDNRA (118995415): endothelin-1 receptor [K04197]
- NPY1R (118995364): neuropeptide Y receptor type 1 [K04204]
- SSTR1 (118993909): somatostatin receptor 1 [K04217]
- SSTR2 (119003696): somatostatin receptor 2 [K04218]
- SSTR5 (118978850): somatostatin receptor 5 [K04221]
- OXTR (118993361): oxytocin receptor [K04229]
- FSHR (118988890): follicle stimulating hormone receptor [K04247]
- LHCGR (118988889): lutropin-choriogonadotropic hormone receptor [K04248]
- TSHR (118976802): thyrotropin receptor [K04249]
- PTGER2 (118992398): prostaglandin E2 receptor EP2 subtype [K04259]
- PTGER3 (118984469): prostaglandin E2 receptor EP3 subtype isoform X1 [K04260]
- ADORA1 (119003903): adenosine receptor A1 [K04265]
- ADORA2A (119001852): adenosine receptor A2a [K04266]
- GHSR (118987497): growth hormone secretagogue receptor [K04284]
- 118982555: free fatty acid receptor 2 [K04328]
- PRKACA (118984085): cAMP-dependent protein kinase catalytic subunit alpha [K04345; EC 2.7.11.11]
- PRKACB (118997372): cAMP-dependent protein kinase catalytic subunit beta isoform X1 [K04345; EC 2.7.11.11]
- RAPGEF4 (118985700): rap guanine nucleotide exchange factor 4 isoform X1 [K04351]
- RAP1A (118982036): ras-related protein Rap-1A [K04353]
- BDNF (118983123): brain-derived neurotrophic factor [K04355]
- BRAF (118989073): serine/threonine-protein kinase B-raf isoform X1 [K04365; EC 2.7.11.1]
- RAF1 (118990300): RAF proto-oncogene serine/threonine-protein kinase [K04366; EC 2.7.11.1]
- MAP2K1 (118992336): dual specificity mitogen-activated protein kinase kinase 1 [K04368; EC 2.7.12.2]
- MAP2K2 (118984505): dual specificity mitogen-activated protein kinase kinase 2 isoform X1 [K04369; EC 2.7.12.2]
- MAPK3 (119000423): mitogen-activated protein kinase 3 [K04371; EC 2.7.11.24]
- MAPK1 (119001903): mitogen-activated protein kinase 1 [K04371; EC 2.7.11.24]
- FOS (118976823): proto-oncogene c-Fos [K04379]
- RAC1 (118995001): ras-related C3 botulinum toxin substrate 1 isoform X1 [K04392]
- MAPK10 (118976281): mitogen-activated protein kinase 10 isoform X1 [K04440; EC 2.7.11.24]
- MAPK8 (118994117): mitogen-activated protein kinase 8 isoform X1 [K04440; EC 2.7.11.24]
- MAPK9 (118995102): mitogen-activated protein kinase 9 isoform X1 [K04440; EC 2.7.11.24]
- NFATC1 (118979809): nuclear factor of activated T-cells, cytoplasmic 1 [K04446]
- JUN (118984936): transcription factor AP-1 [K04448]
- AKT2 (118988089): RAC-beta serine/threonine-protein kinase [K04456; EC 2.7.11.1]
- AKT1 (118988441): RAC-alpha serine/threonine-protein kinase [K04456; EC 2.7.11.1]
- AKT3 (119003271): RAC-gamma serine/threonine-protein kinase [K04456; EC 2.7.11.1]
- CREBBP (118975816): CREB-binding protein isoform X1 [K04498; EC 2.3.1.48]
- EP300 (119002487): histone acetyltransferase p300 isoform X1 [K04498; EC 2.3.1.48]
- RHOA (118989480): transforming protein RhoA [K04513]
- ROCK1 (118976915): rho-associated protein kinase 1 isoform X1 [K04514; EC 2.7.11.39]
- CAMK2D (118980016): calcium/calmodulin-dependent protein kinase type II subunit delta isoform X1 [K04515; EC 2.7.11.17]
- CAMK2B (118983461): calcium/calmodulin-dependent protein kinase type II subunit beta isoform X1 [K04515; EC 2.7.11.17]
- CAMK2A (118986155): calcium/calmodulin-dependent protein kinase type II subunit alpha isoform X1 [K04515; EC 2.7.11.17]
- CAMK2G (118993496): calcium/calmodulin-dependent protein kinase type II subunit gamma isoform X1 [K04515; EC 2.7.11.17]
- CRHR1 (119003697): corticotropin releasing hormone receptor 1 [K04578]
- CRHR2 (118983559): corticotropin releasing hormone receptor 2 [K04579]
- GIPR (118995628): gastric inhibitory polypeptide receptor [K04580]
- GLP1R (118991023): glucagon-like peptide 1 receptor [K04581]
- ADCYAP1R1 (118983555): pituitary adenylate cyclase-activating polypeptide type I receptor [K04587]
- GABBR2 (118979735): gamma-aminobutyric acid type B receptor [K04615]
- GABBR1 (118986973): gamma-aminobutyric acid type B receptor [K04615]
- GNAI2 (118989455): guanine nucleotide-binding protein G(i) subunit alpha-2 [K04630]
- GNAI3 (118990034): guanine nucleotide-binding protein G(i) subunit alpha [K04630]
- GNAI1 (119000994): guanine nucleotide-binding protein G(i) subunit alpha-1 [K04630]
- 118996538: guanine nucleotide-binding protein G(s) subunit alpha-like isoform X1 [K04632]
- 118996540: neuroendocrine secretory protein 55-like [K04632]
- AMH (118984447): muellerian-inhibiting factor [K04665]
- NFKBIA (118993928): NF-kappa-B inhibitor alpha [K04734]
- RELA (118991736): transcription factor p65 [K04735]
- CACNA1C (118999983): voltage-dependent L-type calcium channel subunit alpha-1C isoform X1 [K04850]
- CACNA1D (118983345): voltage-dependent L-type calcium channel subunit alpha-1D isoform X1 [K04851]
- CACNA1F (118998346): voltage-dependent L-type calcium channel subunit alpha-1F [K04853]
- CACNA1S (119003902): voltage-dependent L-type calcium channel subunit alpha-1S isoform X1 [K04857]
- KCNK2 (118979161): potassium channel subfamily K member 2 [K04913]
- CNGA1 (118978613): cyclic nucleotide gated channel alpha 1 [K04948]
- CNGA2 (118996379): cyclic nucleotide gated channel alpha 2 [K04949]
- CNGA3 (118994211): cyclic nucleotide gated channel alpha 3 [K04950]
- CNGA4 (118990833): cyclic nucleotide gated channel alpha 4 [K04951]
- CNGB1 (118983927): cyclic nucleotide gated channel beta 1 [K04952]
- HCN2 (118984378): hyperpolarization activated cyclic nucleotide-gated potassium channel 2 [K04955]
- HCN4 (118987775): hyperpolarization activated cyclic nucleotide-gated potassium channel 4 [K04957]
- RYR2 (118980680): ryanodine receptor 2 [K04962]
- CFTR (118999581): cystic fibrosis transmembrane conductance regulator [K05031; EC 5.6.1.6]
- GRIA1 (118986125): glutamate receptor 1 [K05197]
- GRIA2 (118995350): glutamate receptor 2 [K05198]
- GRIA3 (118974585): glutamate receptor 3 [K05199]
- GRIA4 (118988255): glutamate receptor 4 [K05200]
- GRIN1 (118980121): glutamate receptor ionotropic, NMDA 1 isoform X1 [K05208]
- GRIN2A (119002924): glutamate receptor ionotropic, NMDA 2A [K05209]
- GRIN2B (118978468): glutamate receptor ionotropic, NMDA 2B [K05210]
- GRIN2C (119000893): glutamate receptor ionotropic, NMDA 2C isoform X1 [K05211]
- GRIN3A (118979746): glutamate receptor ionotropic, NMDA 3A [K05213]
- GRIN3B (118984396): glutamate receptor ionotropic, NMDA 3B [K05214]
- EDN3 (118996550): endothelin-3 isoform X1 [K05227]
- POMC (119001436): pro-opiomelanocortin [K05228]
- SST (118983291): somatostatin [K05237]
- OXT (118990946): oxytocin-neurophysin 1 isoform X1 [K05243]
- FSHB (118983209): follitropin subunit beta [K05250]
- TSHB (118981967): thyrotropin subunit beta [K05251]
- GHRL (118993330): appetite-regulating hormone [K05254]
- CRH (118995287): corticoliberin [K05256]
- GIP (118978138): gastric inhibitory polypeptide isoform X1 [K05258]
- GCG (118985953): LOW QUALITY PROTEIN: pro-glucagon [K05259]
- ADCYAP1 (118976793): pituitary adenylate cyclase-activating polypeptide isoform X1 [K05262]
- VIP (118991032): VIP peptides [K05264]
- ABCC4 (118994797): multidrug resistance-associated protein 4 [K05673]
- AFDN (118998349): afadin isoform X1 [K05702]
- VAV2 (118980066): guanine nucleotide exchange factor VAV2 isoform X1 [K05730]
- VAV1 (118984571): proto-oncogene vav isoform X1 [K05730]
- VAV3 (118990068): guanine nucleotide exchange factor VAV3 [K05730]
- TIAM1 (118983246): T-lymphoma invasion and metastasis-inducing protein 1 isoform X1 [K05731]
- SLC9A1 (118977748): sodium/hydrogen exchanger 1 [K05742]
- DRD5 (118989800): dopamine receptor D5 [K05840]
- ATP2B2 (118993327): P-type Ca2+ transporter type 2B [K05850; EC 7.2.2.10]
- ATP2B3 (118996031): P-type Ca2+ transporter type 2B [K05850; EC 7.2.2.10]
- ATP2B1 (118999918): P-type Ca2+ transporter type 2B [K05850; EC 7.2.2.10]
- ATP2B4 (119001707): P-type Ca2+ transporter type 2B [K05850; EC 7.2.2.10]
- PLN (118986753): cardiac phospholamban [K05852]
- ATP2A3 (118975603): sarcoplasmic/endoplasmic reticulum calcium ATPase 3 isoform X1 [K05853; EC 7.2.2.10]
- ATP2A2 (118991084): sarcoplasmic/endoplasmic reticulum calcium ATPase 2 isoform X1 [K05853; EC 7.2.2.10]
- PLCE1 (118987999): 1-phosphatidylinositol 4,5-bisphosphate phosphodiesterase epsilon-1 isoform X1 [K05860; EC 3.1.4.11]
- CAMK4 (118977337): calcium/calmodulin-dependent protein kinase type IV [K05869; EC 2.7.11.17]
- CREB1 (118985184): cyclic AMP-responsive element-binding protein 1 isoform X1 [K05870]
- PTCH1 (118993710): protein patched homolog 1 isoform X1 [K06225]
- HHIP (118995429): hedgehog-interacting protein [K06231]
- PPP1CC (118991095): serine/threonine-protein phosphatase PP1-gamma catalytic subunit [K06269; EC 3.1.3.16]
- PPP1CA (118991813): serine/threonine-protein phosphatase PP1-alpha catalytic subunit [K06269; EC 3.1.3.16]
- PPP1CB (119001313): serine/threonine-protein phosphatase PP1-beta catalytic subunit [K06269; EC 3.1.3.16]
- PPP1R12A (118984712): protein phosphatase 1 regulatory subunit 12A isoform X1 [K06270]
- LIPE (119000496): hormone-sensitive lipase [K07188; EC 3.1.1.79]
- PPARA (118989328): peroxisome proliferator-activated receptor alpha [K07294]
- RRAS2 (118989732): ras-related protein R-Ras2 [K07830]
- RAP1B (118989371): ras-related protein Rap-1b [K07836]
- RAC2 (119002327): ras-related C3 botulinum toxin substrate 2 [K07860]
- RAC3 (119002854): ras-related C3 botulinum toxin substrate 3 isoform X1 [K07861]
- RAPGEF3 (118997444): rap guanine nucleotide exchange factor 3 isoform X1 [K08014]
- ADCY1 (118983483): adenylate cyclase type 1 isoform X1 [K08041; EC 4.6.1.1]
- ADCY2 (118998674): adenylate cyclase type 2 isoform X1 [K08042; EC 4.6.1.1]
- ADCY3 (119001392): adenylate cyclase type 3 isoform X1 [K08043; EC 4.6.1.1]
- ADCY4 (118980863): adenylate cyclase type 4 isoform X1 [K08044; EC 4.6.1.1]
- ADCY5 (118990736): adenylate cyclase type 5 isoform X1 [K08045; EC 4.6.1.1]
- ADCY6 (118976509): adenylate cyclase type 6 [K08046; EC 4.6.1.1]
- ADCY7 (119001137): adenylate cyclase type 7 isoform X1 [K08047; EC 4.6.1.1]
- ADCY8 (118988683): adenylate cyclase type 8 isoform X1 [K08048; EC 4.6.1.1]
- ADCY9 (118975805): adenylate cyclase type 9 [K08049; EC 4.6.1.1]
- HCAR1 (118991046): hydroxycarboxylic acid receptor 1 [K08401]
- HCAR2 (118991047): hydroxycarboxylic acid receptor 2/3 [K08402]
- GPR119 (118996093): glucose-dependent insulinotropic receptor [K08424]
- CGA (118982323): glycoprotein hormones alpha chain [K08522]
- CREB5 (118983579): cyclic AMP-responsive element-binding protein 5 [K09047]
- CREB3L1 (118974492): cyclic AMP-responsive element-binding protein 3-like protein 1 isoform X1 [K09048]
- CREB3 (118979891): cyclic AMP-responsive element-binding protein 3 isoform X1 [K09048]
- CREB3L3 (118984506): cyclic AMP-responsive element-binding protein 3-like protein 3 isoform X1 [K09048]
- CREB3L2 (118989103): cyclic AMP-responsive element-binding protein 3-like protein 2 [K09048]
- CREB3L4 (118990202): cyclic AMP-responsive element-binding protein 3-like protein 4 [K09048]
- SUCNR1 (118986100): succinate receptor 1 [K10042]
- ADCY10 (118979167): adenylate cyclase type 10 [K11265; EC 4.6.1.1]
- 118991198: adenylate cyclase 10 [K11265; EC 4.6.1.1]
- TNNI3 (118981346): troponin I, cardiac muscle [K12044]
- NPR1 (118990211): atrial natriuretic peptide receptor 1 [K12323; EC 4.6.1.2]
- NPPA (118986392): natriuretic peptides A [K12334]
- ARAP3 (118998505): arf-GAP with Rho-GAP domain, ANK repeat and PH domain-containing protein 3 isoform X1 [K12490]
- MYL9 (118985434): myosin regulatory light polypeptide 9 [K12755]
- PDE4C (118975122): cAMP-specific 3',5'-cyclic phosphodiesterase 4C [K13293; EC 3.1.4.53]
- PDE4B (118984921): cAMP-specific 3',5'-cyclic phosphodiesterase 4B isoform X1 [K13293; EC 3.1.4.53]
- PDE4D (118998631): cAMP-specific 3',5'-cyclic phosphodiesterase 4D isoform X1 [K13293; EC 3.1.4.53]
- PDE3B (118989726): cGMP-inhibited 3',5'-cyclic phosphodiesterase B isoform X1 [K13296; EC 3.1.4.17]
- FXYD1 (118982545): phospholemman [K13360]
- PPP1R1B (118978099): protein phosphatase 1 regulatory subunit 1B [K15494]
- ORAI1 (118991071): calcium release-activated calcium channel protein 1 [K16056]
- EDN1 (118981239): endothelin-1 [K16366]
- EDN2 (118977590): endothelin-2 isoform X1 [K16367]
- GLI1 (118975957): zinc finger protein GLI1 [K16797]
- ROCK2 (118988767): rho-associated protein kinase 2 isoform X1 [K17388; EC 2.7.11.39]
- SOX9 (119003551): transcription factor SOX9 (SOX group E) [K18435]
- PDE10A (118996880): cAMP and cAMP-inhibited cGMP 3',5'-cyclic phosphodiesterase 10A [K18438; EC 3.1.4.17, 3.1.4.35]
- PDE3A (118978496): cGMP-inhibited 3',5'-cyclic phosphodiesterase A isoform X1 [K19021; EC 3.1.4.17]
- POPDC1 (119000124): blood vessel epicardial substance [K21108]
- GPHA2 (118991741): glycoprotein hormone alpha-2 [K25483]
- GPHB5 (118976678): glycoprotein hormone beta-5 [K25484]
- POPDC2 (118986589): popeye domain-containing protein 2 [K26206]
- POPDC3 (119000126): popeye domain-containing protein 3 [K26207]

Name of this pathway: cAMP signaling pathway - Sturnira hondurensis
KEGG pathway shon04024
Class: Environmental Information Processing > Signal transduction
